One subsystem of phaeogem Chrysoparadoxa australica, a genome-scale metabolic model of Chrysoparadoxa australica: 3 reactions and 13 genes.

1. L-aspartate oxidase
   L-aspartate + dioxygen → H+ + 2-iminosuccinate + hydrogen peroxide  (cytosol)
   Genes: (C_australica_Contig_10734_1_1 and C_australica_Contig_5873_1_1 and C_australica_Contig_17857_1_1) or (C_australica_Contig_10734_1_1 and C_australica_Contig_965_9_1 and C_australica_Contig_5873_1_1 and C_australica_Contig_17857_1_1)

2. quinolinate synthase
   2-iminosuccinate + glycerone phosphate → quinolinate + 2 H2O + phosphate  (cytosol)
   Genes: (C_australica_Contig_90_2_12) or (C_australica_Contig_20808_1_1) or (C_australica_Contig_12813_1_1) or (C_australica_Contig_6982_1_1)

3. Nicotinate-nucleotide:pyrophosphate phosphoribosyltransferase
   5-phospho-α-D-ribose 1-diphosphate + quinolinate + 2 H+ → β-nicotinate D-ribonucleotide + diphosphate + CO2  (cytosol)
   Genes: (C_australica_Contig_500_9_2) or (C_australica_Contig_11944_1_1) or (C_australica_Contig_113_4_1) or (C_australica_Contig_10734_1_1 and C_australica_Contig_5873_1_1 and C_australica_Contig_17857_1_1) or (C_australica_Contig_13465_1_1) or (C_australica_Contig_20458_1_1)

Genes: C_australica_Contig_10734_1_1, C_australica_Contig_5873_1_1, C_australica_Contig_17857_1_1, C_australica_Contig_965_9_1, C_australica_Contig_90_2_12, C_australica_Contig_20808_1_1, C_australica_Contig_12813_1_1, C_australica_Contig_6982_1_1, C_australica_Contig_500_9_2, C_australica_Contig_11944_1_1, C_australica_Contig_113_4_1, C_australica_Contig_13465_1_1, C_australica_Contig_20458_1_1

Subsystem: superpathway of nicotine biosynthesis